Organism: Amphritea atlantica JCM 14776, genome GCF_024347255.1 (Gammaproteobacteria); 7 of 9 orthologous groups of one pathway present.

- NadB, Aspartate oxidase (COG0029; EC 1.4.3.16): OCU43_RS18635 (WP_091357866.1, 531 aa)
  L-aspartate + O2 = iminosuccinate + H2O2
- NadA, Quinolinate synthase (COG0379; EC 2.5.1.72): OCU43_RS12825 (WP_091355803.1, 349 aa)
  iminosuccinate + dihydroxyacetone phosphate = quinolinate + phosphate + 2 H2O + H(+)
- NadC, Nicotinate-nucleotide pyrophosphorylase (COG0157; EC 2.4.2.19): OCU43_RS05330 (WP_091362104.1, 281 aa)
  nicotinate beta-D-ribonucleotide + CO2 + diphosphate = quinolinate + 5-phospho-alpha-D-ribose 1-diphosphate + 2 H(+)
- NadD, Nicotinate mononucleotide adenylyltransferase (COG1057; EC 2.7.7.18): OCU43_RS02315 (WP_091362002.1, 221 aa)
  nicotinate beta-D-ribonucleotide + ATP + H(+) = deamido-NAD(+) + diphosphate
- NadE, NAD+ synthase (COG0171; EC 6.3.1.5): OCU43_RS20420 (WP_091361746.1, 277 aa)
  deamido-NAD(+) + NH4(+) + ATP = AMP + diphosphate + NAD(+) + H(+)
- PncC, Nicotinamide mononucleotide deamidase (COG1546; EC 3.5.1.42): OCU43_RS02910 (WP_091360515.1, 163 aa)
  beta-nicotinamide D-ribonucleotide + H2O = nicotinate beta-D-ribonucleotide + NH4(+)
- NadR3, Ribosylnicotinamide kinase (COG3172; EC 2.7.1.22): OCU43_RS08505 (WP_091353424.1, 170 aa)
  beta-nicotinamide D-riboside + ATP = beta-nicotinamide D-ribonucleotide + ADP + H(+)
Not found in this genome: PncB (COG1488), NadR (COG1056)

Pathway or system: NAD biosynthesis.
